Vitamin B6 metabolism in Desmospora sp 8437
Subsystem of AGORA2 Desmospora sp 8437, a genome-scale metabolic model of Desmospora sp 8437, version 2.01. It holds 7 reactions and 8 genes.

- H2O + O-Phospho-4-hydroxy-L-threonine => 4-Hydroxy-L-threonine + phosphate in the cytosol. 4-Hydroxy-L-threonine synthase (EC 4.2.3.1), encoded by HMPREF9374_RS00680 or HMPREF9374_RS07215.
- D-Erythrose 4-phosphate + H2O + NAD+ <=> 4-Phospho-D-erythronate + 2 H+ + NADH in the cytosol. Erythrose 4-phosphate dehydrogenase (EC 1.2.1.72), encoded by HMPREF9374_RS09745 or HMPREF9374_RS17460.
- O2 + Pyridoxine 5-phosphate => Hydrogen peroxide + Pyridoxal 5-phosphate in the cytosol. Pyridoxine 5-Phosphate Oxidase (EC 1.4.3.5), encoded by HMPREF9374_RS08110.
- NAD+ + Pyridoxine 5-phosphate => H+ + NADH + Pyridoxal 5-phosphate in the cytosol. pyridoxine 5-phosphate oxidase (anaerboic (EC 1.4.3.5), no gene assigned.
- NAD+ + O-Phospho-4-hydroxy-L-threonine <=> 2-Amino-3-oxo-4-phosphonooxybutyrate + H+ + NADH in the cytosol. NAD-dependent threonine 4-phosphate dehydrogenase (EC 1.1.1.262), encoded by HMPREF9374_RS14665 or HMPREF9374_RS03675.
- Glyceraldehyde 3-phosphate + L-glutamine + D-ribulose 5-phosphate(2-) => L-glutamate + 3 H2O + H+ + phosphate + Pyridoxal 5-phosphate in the cytosol. Pyridoxine biosynthesis glutamine amidotransferase (EC 2.4.2.-), encoded by HMPREF9374_RS11050.
- H2O + O2 + Pyridoxamine 5-phosphate => Hydrogen peroxide + Ammonium + Pyridoxal 5-phosphate in the cytosol. Pyridoxamine 5-Phosphate Oxidase (EC 1.4.3.5), encoded by HMPREF9374_RS08110.